A KEGG organism pathway
Organism: Geospiza fortis (medium ground-finch) (Eukaryotes > Animals > Birds > Passeriformes)
Derived from the reference map by orthology, which does not show that the pathway is active here.

Reaction sequence 1
1) L-Glutamate => 4-Aminobutanoate. L-Glutamate <=> 4-Aminobutanoate + CO2 (R00261, EC 4.1.1.15). Catalysed by glutamate decarboxylase: GAD2 (102033332), GAD1 (102045210).
2) 4-Aminobutanoate <=> Succinate semialdehyde. 4-Aminobutanoate + 2-Oxoglutarate <=> Succinate semialdehyde + L-Glutamate (R01648, EC 2.6.1.19). Catalysed by 4-aminobutyrate aminotransferase / (S)-3-amino-2-methylpropionate transaminase: ABAT (102042786).
3) Succinate semialdehyde => Succinate. Succinate semialdehyde + NAD+ + H2O <=> Succinate + NADH + H+ (R00713, EC 1.2.1.24). Catalysed by succinate-semialdehyde dehydrogenase: ALDH5A1 (102039068).

Reaction sequence 2 (genes listed for only part of it)
1) Acetyl-CoA <=> Acetoacetyl-CoA. 2 Acetyl-CoA <=> CoA + Acetoacetyl-CoA (R00238, EC 2.3.1.9). Catalysed by acetyl-CoA C-acetyltransferase: ACAT2 (102035406), ACAT1 (102043881).
2) Acetoacetyl-CoA + Acetyl-CoA => (S)-3-Hydroxy-3-methylglutaryl-CoA. (S)-3-Hydroxy-3-methylglutaryl-CoA + CoA <=> Acetyl-CoA + H2O + Acetoacetyl-CoA (R01978, EC 2.3.3.10). Catalysed by hydroxymethylglutaryl-CoA synthase: HMGCS1 (102033160), HMGCS2 (102039370).
3) (S)-3-Hydroxy-3-methylglutaryl-CoA => Acetoacetate + Acetyl-CoA. (S)-3-Hydroxy-3-methylglutaryl-CoA <=> Acetyl-CoA + Acetoacetate (R01360, EC 4.1.3.4). Catalysed by hydroxymethylglutaryl-CoA lyase: HMGCL (102037398), HMGCLL1 (102038184).
4) Acetoacetate <=> (R)-3-Hydroxybutanoate. (R)-3-Hydroxybutanoate + NAD+ <=> Acetoacetate + NADH + H+ (R01361, EC 1.1.1.30). Catalysed by 3-hydroxybutyrate dehydrogenase: BDH1 (102035246), 102036609.
5) From the product of step 3: Acetoacetate => Acetone. Reaction R01366. No gene is listed for this step.

Further reactions
- Acetoacetate <=> Acetoacetyl-CoA. Succinyl-CoA + Acetoacetate <=> Succinate + Acetoacetyl-CoA (R00410, EC 2.8.3.5). Catalysed by 3-oxoacid CoA-transferase: OXCT1 (102039545).
- Acetoacetate => Acetoacetyl-CoA. ATP + Acetoacetate + CoA <=> AMP + Diphosphate + Acetoacetyl-CoA (R01357, EC 6.2.1.16). Catalysed by acetoacetyl-CoA synthetase: AACS (102036310).
- Butanoyl-CoA => Crotonoyl-CoA. Butanoyl-CoA + FAD <=> FADH2 + Crotonoyl-CoA (R01175, EC 1.3.8.1). Catalysed by butyryl-CoA dehydrogenase: ACADS (102031606).
- Butanoic acid => Butanoyl-CoA. ATP + Butanoic acid + CoA <=> AMP + Diphosphate + Butanoyl-CoA (R01176, EC 6.2.1.2). Catalysed by medium-chain acyl-CoA synthetase: 102035848, ACSM3 (102036022), 102036355.
- Crotonoyl-CoA <=> (S)-3-Hydroxybutanoyl-CoA. (S)-3-Hydroxybutanoyl-CoA <=> Crotonoyl-CoA + H2O (R03026, EC 4.2.1.17). Catalysed by enoyl-CoA hydratase: ECHS1 (102041591); enoyl-CoA hydratase / 3-hydroxyacyl-CoA dehydrogenase / 3,2-trans-enoyl-CoA isomerase: EHHADH (102040622); enoyl-CoA hydratase / long-chain 3-hydroxyacyl-CoA dehydrogenase: HADHA (102032411).
- (S)-3-Hydroxybutanoyl-CoA <=> Acetoacetyl-CoA. (S)-3-Hydroxybutanoyl-CoA + NAD+ <=> Acetoacetyl-CoA + NADH + H+ (R01975, EC 1.1.1.35). Catalysed by 3-hydroxyacyl-CoA dehydrogenase: HADH (102035108); enoyl-CoA hydratase / 3-hydroxyacyl-CoA dehydrogenase / 3,2-trans-enoyl-CoA isomerase: EHHADH.
- 2-Oxoglutarate => 2-Hydroxyglutarate. 2-Hydroxyglutarate + FAD <=> 2-Oxoglutarate + FADH2 (R03534, EC 1.1.99.2). Catalysed by 2-hydroxyglutarate dehydrogenase: L2HGDH (102033150).

Name of this pathway: Butanoate metabolism - Geospiza fortis (medium ground-finch)
KEGG pathway gfr00650
Class: Metabolism > Carbohydrate metabolism

Modules complete in this genome
- GABA (gamma-Aminobutyrate) shunt (M00027)
